Clusters of the STRING functional association network
Organism: Staphylococcus cohnii

Phenol-soluble modulin beta protein: AQM40297.1, AQM40298.1, AQM40299.1, AQM40879.1, BZ166_05785
Threonine/Serine exporter, ThrE: AQM40551.1, AQM40552.1, AQM40553.1, BZ166_02610, BZ166_05900
Mostly uncharacterized, incl. TM2 domain, and YozE SAM-like fold: AQM40472.1, AQM40473.1, AQM40474.1, AQM40497.1, AQM40498.1, AQM40499.1, AQM42085.1, AQM40786.1, AQM40787.1, AQM40854.1, AQM40855.1, AQM40856.1, AQM40857.1
Mixed, incl. Iron import into cell, and NUDIX domain: AQM40497.1, AQM40498.1, AQM40499.1, AQM42085.1, AQM40786.1, AQM40787.1
Mixed, incl. ArsR-type transcription regulator, HTH motif, and DNA-templated DNA replication: AQM40426.1, AQM40516.1, AQM40517.1, AQM40518.1, AQM40519.1, AQM40520.1, AQM40521.1, AQM40949.1, AQM40950.1, AQM40951.1, AQM40952.1, AQM40953.1, AQM40954.1, AQM40955.1, AQM40956.1, BZ166_04670, arsC, BZ166_04685, AQM40960.1, AQM40961.1, AQM40962.1, AQM40963.1, AQM40964.1, AQM40965.1, AQM40966.1, BZ166_04730, AQM40968.1, AQM40969.1, AQM40970.1, AQM41534.1
Mixed, incl. ArsR-type transcription regulator, HTH motif, and DNA-binding recombinase domain: AQM40426.1, AQM40949.1, AQM40950.1, AQM40951.1, AQM40952.1, AQM40953.1, AQM40954.1, AQM40955.1, AQM40956.1, BZ166_04670, arsC, BZ166_04685, AQM40960.1, AQM40961.1, AQM40962.1, AQM40963.1, AQM40964.1, AQM40965.1, AQM40966.1, AQM41534.1
Mixed, incl. ArsR-type transcription regulator, HTH motif, and DNA-binding recombinase domain: AQM40426.1, AQM40949.1, AQM40950.1, AQM40951.1, AQM40952.1, AQM40953.1, AQM40954.1, AQM40955.1, AQM40956.1, arsC, BZ166_04685, AQM41534.1
ArsR-type transcription regulator, HTH motif, and DDE domain: AQM40426.1, AQM40955.1, AQM40956.1, arsC, BZ166_04685, AQM41534.1
Mixed, incl. DNA-binding recombinase domain, and DNA primase activity: AQM40949.1, AQM40950.1, AQM40951.1, AQM40952.1, AQM40953.1, AQM40954.1
Mixed, incl. DNA-templated DNA replication: AQM40960.1, AQM40961.1, AQM40962.1, AQM40963.1, AQM40964.1, AQM40965.1, AQM40966.1
Mixed, incl. RNA polymerase sigma factor, region 3/4-like, and DNA binding: AQM40516.1, AQM40517.1, AQM40518.1, AQM40519.1, AQM40520.1, AQM40521.1
Small Multidrug Resistance protein, and Transposase activity: AQM40489.1, AQM40490.1, AQM40491.1, AQM40688.1, AQM40689.1, AQM40830.1, AQM40831.1, AQM40832.1, AQM41357.1, AQM41358.1
Small multidrug resistance protein: AQM40830.1, AQM40831.1, AQM40832.1, AQM41357.1, AQM41358.1
Mixed, incl. Sodium Bile acid symporter family: AQM40637.1, AQM40679.1, AQM40680.1, BZ166_07355, AQM41345.1
Mixed, incl. SOS response, and Helix-turn-helix XRE-family like proteins: BZ166_01655, AQM40528.1, AQM40529.1, AQM40530.1, AQM40531.1, AQM40532.1, AQM40533.1
Mixed, incl. Chaperone, and Sporulation: mecA, clpB, clpP, AQM40747.1, BZ166_06985, AQM41288.1, groL, clpX, lepA, AQM41765.1, hrcA, AQM41767.1, dnaK, dnaJ, prmA, AQM41771.1, AQM41772.1, AQM41774.1, AQM41775.1, AQM41776.1, AQM41777.1, ybeY, AQM41779.1, era, recO, codY, hslU, hslV, AQM42019.1
Mixed, incl. Chaperone, and HSP20-like chaperone: mecA, clpB, clpP, AQM40747.1, BZ166_06985, AQM41288.1, groL, clpX, lepA, AQM41765.1, hrcA, AQM41767.1, dnaK, dnaJ, prmA, AQM41771.1, AQM41772.1
Stress response, and Elp3/MiaA/NifB-like, radical SAM core domain: groL, lepA, AQM41765.1, hrcA, AQM41767.1, dnaK, dnaJ, prmA, AQM41771.1, AQM41772.1
Mixed, incl. Transmembrane helix: AQM40845.1, AQM40846.1, AQM42089.1, AQM40847.1, AQM40848.1, AQM40849.1, AQM40850.1
Stress response: groL, hrcA, AQM41767.1, dnaK, dnaJ
Clp ATPase, C-terminal, and Regulation of sporulation: mecA, clpB, clpP, AQM40747.1, clpX
Mixed, incl. K Homology domain, type 2, and Diacylglycerol kinase activity: AQM41777.1, ybeY, AQM41779.1, era, recO
Mixed, incl. Thiamine metabolism, and NusB family: BZ166_07440, AQM42032.1, BZ166_12215, AQM42046.1, rsgA, pknB, AQM42050.1, BZ166_12255, fmt, AQM42053.1, priA, coaBC, AQM42058.1
Mixed, incl. NusB family, and PASTA domain: AQM42046.1, rsgA, pknB, AQM42050.1, BZ166_12255, fmt
Mixed, incl. ParB/Sulfiredoxin, and RNA (guanine-N7)-methylation: AQM40921.1, rsmG, mnmG, mnmE, rnpA
Mixed, incl. DNA replication, and DNA damage: BZ166_03375, recR, AQM42084.1, dnaX, AQM40778.1, AQM40859.1, AQM40862.1, dnaA, yaaA, recF, gyrA, AQM40937.1, AQM41494.1, AQM41558.1, pcrB, pcrA, ligA, AQM41562.1, gatC, gatA, gatB, AQM41570.1, polA, AQM42112.1, coaE, nrdR, recJ, holA, dnaG, AQM41816.1, nusB, xseA, xseB, recN, AQM41821.1, AQM41870.1, AQM41871.1, recG
Mixed, incl. DNA replication, and glutaminyl-tRNA synthase (glutamine-hydrolyzing) activity: BZ166_03375, recR, AQM42084.1, dnaX, AQM40778.1, AQM40859.1, AQM40862.1, dnaA, yaaA, recF, gyrA, AQM40937.1, AQM41494.1, AQM41558.1, pcrB, pcrA, ligA, AQM41562.1, gatC, gatA, gatB, AQM41570.1, polA, AQM42112.1, coaE, nrdR, recJ, holA, dnaG, AQM41870.1, AQM41871.1, recG
Homologous recombination, and DNA-templated DNA replication: BZ166_03375, recR, AQM42084.1, dnaX, AQM40778.1, AQM40859.1, AQM40862.1, dnaA, yaaA, recF, gyrA, AQM40937.1, AQM41494.1, AQM41570.1, polA, AQM42112.1, coaE, nrdR, recJ, holA, dnaG, AQM41870.1, AQM41871.1, recG
Homologous recombination, and DNA helicase, DnaB-like, N-terminal: BZ166_03375, recR, AQM42084.1, dnaX, AQM40778.1, AQM40859.1, AQM40862.1, dnaA, yaaA, recF, gyrA, AQM40937.1, AQM41494.1, AQM41570.1, recJ, holA, dnaG, recG
DNA replication, and DEAD/DEAH box helicase domain: BZ166_03375, dnaX, AQM40859.1, AQM40862.1, dnaA, AQM40937.1, AQM41494.1, AQM41570.1, recJ, holA, dnaG, recG
DNA helicase, DnaB-like, N-terminal, and DEAD/DEAH box helicase domain: dnaA, AQM40937.1, recJ, dnaG, recG
DNA polymerase complex, and Exonuclease domain in DNA-polymerase alpha and epsilon chain, ribonuclease T and other exonucleases: BZ166_03375, dnaX, AQM40859.1, AQM41570.1, holA
Nucleotide excision repair, and Polyprenyltransferase activity: AQM41558.1, pcrB, pcrA, ligA, AQM41562.1
Mixed, incl. DNA catabolic process, and NusB family: AQM41816.1, nusB, xseA, xseB, recN, AQM41821.1
Mixed, incl. RNA capping, and Response to organic substance: AQM41740.1, recD2, alaS, AQM41743.1, ruvX, AQM41745.1
Mixed, incl. Polysaccharide biosynthesis protein, and MazG nucleotide pyrophosphohydrolase domain: tilS, AQM40758.1, AQM42082.1, AQM40760.1, AQM40761.1, pth
Mixed, incl. Peptidase M16, C-terminal, and Phosphatidylglycerol metabolic process: pgsA, AQM41994.1, AQM41995.1, BZ166_11915, AQM41997.1, AQM41998.1, AQM42124.1
Mixed, incl. Rhodanese Homology Domain, and Pseudouridine synthase TruA/RsuA/RluB/E/F, N-terminal: truA, mraW, AQM41637.1, AQM41638.1, leuS, AQM41640.1, BZ166_09625, AQM41642.1, AQM41643.1, AQM41644.1, BZ166_09650, trmB, AQM41647.1, AQM41810.1
Mixed, incl. Lactate metabolic process, and RNA (guanine-N7)-methylation: truA, BZ166_09650, trmB, AQM41647.1, AQM41810.1
Mixed, incl. MFS_1 like family, and tRNA synthetases class I (M): mraW, AQM41637.1, AQM41638.1, leuS, AQM41640.1
